MapMan bin: Cell cycle organisation > mitosis and meiosis > chromosome segregation > centromere assembly and maintenance > chromosome passenger complex (CPC) > component BORR
Species: Quercus lobata
Database: MapMan bin assignment (PLAZA 5.0)
Identifier: 13.3.2.2.1.3
Parent bin: Cell cycle organisation > mitosis and meiosis > chromosome segregation > centromere assembly and maintenance > chromosome passenger complex (CPC)

Genes assigned to this bin (1):
- LOC115950588 (translation initiation factor)
